Vitamin B6 metabolism - Mameliella alba
KEGG pathway malu00750
Organism: Mameliella alba (Prokaryotes > Bacteria > Alphaproteobacteria > Mameliella)
The steps and any description are KEGG's general ones. This genome's genes are matched to them by orthology.
Class: Metabolism > Metabolism of cofactors and vitamins

Pyridoxal phosphate biosynthesis, erythrose-4P => pyridoxal-P (module M00124, partly present)
1) D-Erythrose 4-phosphate <=> 4-Phospho-D-erythronate. Reaction R01825. No gene is listed for this step.
2) 4-Phospho-D-erythronate <=> 2-Oxo-3-hydroxy-4-phosphobutanoate. Reaction R04210. No gene is listed for this step.
3) 2-Oxo-3-hydroxy-4-phosphobutanoate <=> O-Phospho-4-hydroxy-L-threonine. O-Phospho-4-hydroxy-L-threonine + 2-Oxoglutarate <=> 2-Oxo-3-hydroxy-4-phosphobutanoate + L-Glutamate (R05085, EC 2.6.1.52). Catalysed by phosphoserine aminotransferase: serC (KU6B_51360).
4) O-Phospho-4-hydroxy-L-threonine => 2-Amino-3-oxo-4-phosphonooxybutyrate. O-Phospho-4-hydroxy-L-threonine + NAD+ <=> 2-Amino-3-oxo-4-phosphonooxybutyrate + NADH + H+ (R05681, EC 1.1.1.262). Catalysed by 4-hydroxythreonine-4-phosphate dehydrogenase: pdxA (KU6B_22660).
5) 2-Amino-3-oxo-4-phosphonooxybutyrate => 3-Amino-2-oxopropyl phosphate. 2-Amino-3-oxo-4-phosphonooxybutyrate <=> 3-Amino-2-oxopropyl phosphate + CO2 (R07406, EC 1.1.1.262). Catalysed by 4-hydroxythreonine-4-phosphate dehydrogenase: pdxA.
6) 3-Amino-2-oxopropyl phosphate => Pyridoxine phosphate. 3-Amino-2-oxopropyl phosphate + 1-Deoxy-D-xylulose 5-phosphate <=> Pyridoxine phosphate + Orthophosphate + 2 H2O (R05838, EC 2.6.99.2). Catalysed by pyridoxine 5-phosphate synthase: pdxJ (KU6B_08220).
7) Pyridoxine phosphate => Pyridoxal phosphate. Pyridoxine phosphate + Oxygen <=> Hydrogen peroxide + Pyridoxal phosphate (R00278, EC 1.4.3.5). Catalysed by pyridoxamine 5'-phosphate oxidase: pdxH (KU6B_27840).

Further reactions
  O-Phospho-4-hydroxy-L-threonine => 4-Hydroxy-L-threonine. O-Phospho-4-hydroxy-L-threonine + H2O <=> 4-Hydroxy-L-threonine + Orthophosphate (R05086, EC 4.2.3.1). Catalysed by threonine synthase: thrC (KU6B_38910).
  Pyridoxal => Pyridoxal phosphate. ATP + Pyridoxal <=> ADP + Pyridoxal phosphate (R00174, EC 2.7.1.35). Catalysed by pyridoxine kinase: KU6B_21960, KU6B_44990.
  Pyridoxine <=> Pyridoxal. Pyridoxine + Oxygen <=> Pyridoxal + Hydrogen peroxide (R01711, EC 1.4.3.5). Catalysed by pyridoxamine 5'-phosphate oxidase: pdxH.
  Pyridoxine => Pyridoxine phosphate. ATP + Pyridoxine <=> ADP + Pyridoxine phosphate (R01909, EC 2.7.1.35). Catalysed by pyridoxine kinase: KU6B_21960, KU6B_44990.
  Pyridoxamine phosphate => Pyridoxal phosphate. Pyridoxamine phosphate + H2O + Oxygen <=> Pyridoxal phosphate + Ammonia + Hydrogen peroxide (R00277, EC 1.4.3.5). Catalysed by pyridoxamine 5'-phosphate oxidase: pdxH.
  Pyridoxamine <=> Pyridoxal. Pyridoxamine + H2O + Oxygen <=> Pyridoxal + Ammonia + Hydrogen peroxide (R01710, EC 1.4.3.5). Catalysed by pyridoxamine 5'-phosphate oxidase: pdxH.
  Pyridoxamine => Pyridoxamine phosphate. ATP + Pyridoxamine <=> ADP + Pyridoxamine phosphate (R02493, EC 2.7.1.35). Catalysed by pyridoxine kinase: KU6B_21960, KU6B_44990.
